A KEGG organism pathway
Organism: Amycolatopsis orientalis (Prokaryotes > Bacteria > Actinomycetota > Amycolatopsis)
Genes are placed on KEGG's reference pathway by orthology. The organism may not use every step.

Reaction sequence 1:
1) L-Aspartate => Iminoaspartate. L-Aspartate + Oxygen <=> Iminoaspartate + Hydrogen peroxide (R00481, EC 1.4.3.16). Catalysed by L-aspartate oxidase: SD37_27845.
2) Iminoaspartate => Quinolinate. Quinolinate + 2 H2O + Orthophosphate <=> Iminoaspartate + Glycerone phosphate (R04292, EC 2.5.1.72). Catalysed by quinolinate synthase: SD37_27850.
3) Quinolinate => Nicotinate D-ribonucleotide. Nicotinate D-ribonucleotide + Diphosphate + CO2 <=> Quinolinate + 5-Phospho-alpha-D-ribose 1-diphosphate (R03348, EC 2.4.2.19). Catalysed by nicotinate-nucleotide pyrophosphorylase (carboxylating): SD37_27840.
4) Nicotinate D-ribonucleotide <=> Deamino-NAD+. ATP + Nicotinate D-ribonucleotide <=> Diphosphate + Deamino-NAD+ (R03005, EC 2.7.7.18). Catalysed by nicotinate-nucleotide adenylyltransferase: SD37_31110.
5) Deamino-NAD+ => NAD+. ATP + Deamino-NAD+ + L-Glutamine + H2O <=> AMP + Diphosphate + NAD+ + L-Glutamate (R00257, EC 6.3.5.1). Catalysed by NAD+ synthase (glutamine-hydrolysing): SD37_35165.

Further reactions:
Maleic acid <=> Fumarate (R01087, EC 5.2.1.1). Catalysed by maleate isomerase: SD37_29410, SD37_07090, SD37_10745.
Succinate semialdehyde => Succinate. Succinate semialdehyde + NAD+ + H2O <=> Succinate + NADH + H+ (R00713, EC 1.2.1.16). Catalysed by succinate-semialdehyde dehydrogenase / glutarate-semialdehyde dehydrogenase: SD37_07065, SD37_09845, gabD2 (SD37_13245), gabD2 (SD37_17495).
Succinate semialdehyde => Succinate. Succinate semialdehyde + NADP+ + H2O <=> Succinate + NADPH + H+ (R00714, EC 1.2.1.16, 1.2.1.79). Catalysed by succinate-semialdehyde dehydrogenase / glutarate-semialdehyde dehydrogenase: SD37_07065, SD37_09845, gabD2.
Nicotinate D-ribonucleotide <=> Nicotinate. Nicotinate D-ribonucleotide + Diphosphate + ADP + Orthophosphate <=> Nicotinate + 5-Phospho-alpha-D-ribose 1-diphosphate + ATP + H2O + H+ (R01724, EC 6.3.4.21). Catalysed by nicotinate phosphoribosyltransferase: SD37_07920.
Nicotinate D-ribonucleotide => Nicotinate D-ribonucleoside. Nicotinate D-ribonucleotide + H2O <=> Nicotinate D-ribonucleoside + Orthophosphate (R03346, EC 3.1.3.5). Catalysed by 5'-nucleotidase: SD37_00990; 5'-nucleotidase: SD37_03980; 5'/3'-nucleotidase: SD37_17255.
Nicotinate D-ribonucleoside <=> Nicotinate. Nicotinate D-ribonucleoside + Orthophosphate <=> Nicotinate + alpha-D-Ribose 1-phosphate + H+ (R02295, EC 2.4.2.1). Catalysed by purine-nucleoside phosphorylase: SD37_36725.
Deamino-NAD+ => Nicotinate D-ribonucleotide. Deamino-NAD+ + H2O <=> AMP + Nicotinate D-ribonucleotide (R03004, EC 3.6.1.22, 3.6.1.9). Catalysed by NAD+ diphosphatase: SD37_35475; nucleoside triphosphate diphosphatase: SD37_10510.
Nicotinamide => Nicotinate. Nicotinamide + H2O <=> Nicotinate + Ammonia (R01268, EC 3.5.1.19). Catalysed by nicotinamidase/pyrazinamidase: SD37_07915.
NAD+ => Nicotinamide D-ribonucleotide. NAD+ + H2O <=> AMP + Nicotinamide D-ribonucleotide (R00103, EC 3.6.1.22, 3.6.1.9). Catalysed by NAD+ diphosphatase: SD37_35475; nucleoside triphosphate diphosphatase: SD37_10510.
Nicotinamide D-ribonucleotide <=> NAD+. ATP + Nicotinamide D-ribonucleotide <=> Diphosphate + NAD+ (R00137, EC 2.7.7.18). Catalysed by nicotinate-nucleotide adenylyltransferase: SD37_31110.
NAD+ => NADP+. ATP + NAD+ <=> ADP + NADP+ (R00104, EC 2.7.1.23). Catalysed by NAD+ kinase: SD37_24815.
NAD+ => Nicotinamide. NAD+ + Histone N6-acetyl-L-lysine + H2O <=> Nicotinamide + Histone-L-lysine + O-Acetyl-ADP-ribose + H+ (R10633, EC 2.3.1.286). Catalysed by NAD-dependent protein deacetylase/lipoamidase: SD37_28245.
NAD+ => Nicotinamide. NAD+ + Protein N6-acetyl-L-lysine + H2O <=> Nicotinamide + Protein lysine + O-Acetyl-ADP-ribose + H+ (R10634, EC 2.3.1.286). Catalysed by NAD-dependent protein deacetylase/lipoamidase: SD37_28245.
NAD+ <=> NADP+. NADPH + NAD+ + H+ <=> NADP+ + NADH + H+ (R13176, EC 7.1.1.1). Catalysed by proton-translocating NAD(P)+ transhydrogenase subunit alpha: SD37_28485, SD37_28490; proton-translocating NAD(P)+ transhydrogenase subunit beta: SD37_28480.
Nicotinamide D-ribonucleotide => Nicotinate D-ribonucleotide. Nicotinamide D-ribonucleotide + H2O <=> Nicotinate D-ribonucleotide + Ammonia (R02322, EC 3.5.1.42). Catalysed by nicotinamide-nucleotide amidase: SD37_12335.
Nicotinamide D-ribonucleotide => Nicotinamide-beta-riboside. Nicotinamide D-ribonucleotide + H2O <=> Nicotinamide-beta-riboside + Orthophosphate (R02323, EC 3.1.3.5). Catalysed by 5'-nucleotidase: SD37_00990; 5'-nucleotidase: SD37_03980; 5'/3'-nucleotidase: SD37_17255.
Nicotinamide-beta-riboside <=> Nicotinamide. Nicotinamide-beta-riboside + Orthophosphate <=> Nicotinamide + alpha-D-Ribose 1-phosphate (R02294, EC 2.4.2.1). Catalysed by purine-nucleoside phosphorylase: SD37_36725.

The pathway described above: Nicotinate and nicotinamide metabolism - Amycolatopsis orientalis
KEGG pathway aori00760
Class: Metabolism > Metabolism of cofactors and vitamins

Modules complete in this genome:
NAD biosynthesis, aspartate => quinolinate => NAD (M00115)
